Sucrose metabolism in Phtheirospermum japonicum

Class: Glycan biosynthesis. Proteins placed by automatic annotation (unreviewed entries).

Other members. Genes: PHJA_000277700 (A0A830B9A8), PHJA_000277800 (A0A830BBG0), PHJA_001594200 (A0A830CBT8), PHJA_002953900 (A0A830DEJ4)
